L-phenylalanine degradation in Streptomyces mangrovi

Class: Amino-acid degradation. Proteins placed by automatic annotation (unreviewed entries).

Sub-pathway: acetoacetate and fumarate from L-phenylalanine
Step 4 of 6: homogentisate 1,2-dioxygenase (EC 1.13.11.5). Genes: hmgA (SAMN05192584_11964, A0A1I4HW02)
  homogentisate + O2 = 4-maleylacetoacetate + H(+) [RHEA:15449]

Not placed at a step:
Other members. Genes: SAMN05192584_118142 (A0A1I4HJJ1)
